DUMP biosynthesis in Diceros bicornis minor

Class: Pyrimidine metabolism. Proteins placed by automatic annotation (unreviewed entries).

Sub-pathway: dUMP from dCTP (dUTP route)
Step 2 of 2: dUTP diphosphatase (EC 3.6.1.23). Genes: HPG69_015572 (A0A7J7E760), HPG69_001893 (A0A7J7FBX2)
  dUTP + H2O = dUMP + diphosphate + H(+) [RHEA:10248]
